# Steroid biosynthesis - Verrucomicrobia bacterium S94
KEGG pathway vbs00100
Organism: Verrucomicrobia bacterium S94 (Prokaryotes > Bacteria > Verrucomicrobiota > unclassified Verrucomicrobia)
Genes are placed on KEGG's reference pathway by orthology. The organism may not use every step.
Class: Metabolism > Lipid metabolism

## Reactions
* Delta7-Avenasterol => 5-Dehydroavenasterol. Delta7-Avenasterol + 2 Ferrocytochrome b5 + Oxygen + 2 H+ <=> 5-Dehydroavenasterol + 2 Ferricytochrome b5 + 2 H2O (R07486, EC 1.14.19.20). Catalysed by Delta7-sterol 5-desaturase: EGM51_06190.
* Episterol => 5-Dehydroepisterol. Episterol + 2 Ferrocytochrome b5 + Oxygen + 2 H+ <=> 5-Dehydroepisterol + 2 Ferricytochrome b5 + 2 H2O (R07491, EC 1.14.19.20). Catalysed by Delta7-sterol 5-desaturase: EGM51_06190.
* Lathosterol => 7-Dehydrocholesterol. Lathosterol + 2 Ferrocytochrome b5 + Oxygen + 2 H+ <=> 7-Dehydrocholesterol + 2 Ferricytochrome b5 + 2 H2O (R07215, EC 1.14.19.20). Catalysed by Delta7-sterol 5-desaturase: EGM51_06190.
* Episterol => 5,7,24(28)-Ergostatrienol. Episterol + 2 Ferrocytochrome b5 + Oxygen + 2 H+ <=> 5,7,24(28)-Ergostatrienol + 2 Ferricytochrome b5 + 2 H2O (R07505). Catalysed by Delta7-sterol 5-desaturase: EGM51_06190.
